Vesicle trafficking > post-Golgi trafficking > target membrane fusion > regulation > regulatory protein (TMS)
Setaria italica, MapMan bin assignment (PLAZA 5.0)

Identifier: 22.3.5.2.3
Parent bin: Vesicle trafficking > post-Golgi trafficking > target membrane fusion > regulation

Genes assigned to this bin (2):
- Seita.2G443200
- Seita.7G200200
